S-adenosyl-L-methionine biosynthesis in Pseudomonas japonica

Class: Amino-acid biosynthesis. Proteins placed by automatic annotation (unreviewed entries).

Sub-pathway: S-adenosyl-L-methionine from L-methionine
Step 1 of 1: methionine adenosyltransferase (EC 2.5.1.6). Genes: metK (SAMN05444352_10289, A0A239AVS1)
  L-methionine + ATP + H2O = S-adenosyl-L-methionine + phosphate + diphosphate [RHEA:21080]
